UDP-N-acetyl-alpha-D-glucosamine biosynthesis in Guptibacillus hwajinpoensis

Class: Nucleotide-sugar biosynthesis. Proteins placed by automatic annotation (unreviewed entries).

Sub-pathway: UDP-N-acetyl-alpha-D-glucosamine from N-acetyl-alpha-D-glucosamine 1-phosphate
Step 1 of 1: UDP-N-acetylglucosamine diphosphorylase (EC 2.7.7.23); glucosamine-1-phosphate N-acetyltransferase (EC 2.3.1.157). Genes: glmU (AB986_19835, A0A0J6CIE2)
  N-acetyl-alpha-D-glucosamine 1-phosphate + UTP + H(+) = UDP-N-acetyl-alpha-D-glucosamine + diphosphate [RHEA:13509]
  alpha-D-glucosamine 1-phosphate + acetyl-CoA = N-acetyl-alpha-D-glucosamine 1-phosphate + CoA + H(+) [RHEA:13725]
